(S)-allantoin degradation in Parahoeflea olei

Class: Nitrogen metabolism. Proteins placed by automatic annotation (unreviewed entries).

Sub-pathway: (S)-ureidoglycolate from allantoate (aminidohydrolase route)
Step 1 of 1: allantoicase (EC 3.5.3.4). Genes: alc (AWJ14_06995, A0A1C1YTQ0)
  allantoate + H2O = (S)-ureidoglycolate + urea [RHEA:11016]

Not placed at a step:
Member: ureidoglycolate lyase (EC 4.3.2.3). Genes: allA (AWJ14_06020, A0A1C1YPQ5)
  (S)-ureidoglycolate = urea + glyoxylate [RHEA:11304]
